Organism: Thermobrachium celere DSM 8682. Proteins placed by automatic annotation (unreviewed entries).

Member: molybdopterin molybdotransferase (EC 2.10.1.1). Genes: TCEL_00038 (R7RPA3), TCEL_00575 (R7RR72), TCEL_00576 (R7RTH8)
  adenylyl-molybdopterin + molybdate = Mo-molybdopterin + AMP + H(+) [RHEA:35047]
Member: GTP 3',8-cyclase (EC 4.1.99.22). Genes: moaA (TCEL_00574, R7RTE6)
  GTP + AH2 + S-adenosyl-L-methionine = (8S)-3',8-cyclo-7,8-dihydroguanosine 5'-triphosphate + 5'-deoxyadenosine + L-methionine + A + H(+) [RHEA:49576]
Member: cyclic pyranopterin monophosphate synthase (EC 4.6.1.17). Genes: moaC (TCEL_00573, R7RQS2)
  (8S)-3',8-cyclo-7,8-dihydroguanosine 5'-triphosphate = cyclic pyranopterin phosphate + diphosphate [RHEA:49580]

Pathway: molybdopterin biosynthesis (cofactor biosynthesis) in Thermobrachium celere DSM 8682.
